Organism: Aethionema arabicum
Source: PlantRegMap
Method: promoter scan with the factor's binding motif, no further support

Genes with the motif in their promoter (32):
AA101G00001, AA111G00003, AA143G00008, AA14G00096, AA15G00057, AA15G00131, AA17G00109, AA290G00006, AA296G00005, AA30G00058, AA32G00948, AA33G00326, AA37G00198, AA40G00667, AA44G00456, AA48G00034, AA50G00029, AA52G00063, AA53G00816, AA53G01110, AA55G00061, AA57G00365, AA5G00002, AA61G00163, AA61G00236,
AA61G00475, AA62G00059, AA6G00337, AA72G00015, AA89G00057, AA93G00034, AA9G00001

Regulon: AA53G00247 targets
